Protein homeostasis > ubiquitin-proteasome system > membrane-associated protein degradation > CDC48-NPL4-UFD1 chaperone complex > component NPL4
Oryza sativa Kitaake, MapMan bin assignment (PLAZA 5.0)

Identifier: 19.2.4.1.3
Parent bin: Protein homeostasis > ubiquitin-proteasome system > membrane-associated protein degradation > CDC48-NPL4-UFD1 chaperone complex

Genes assigned to this bin (1):
- OsKitaake01g173300
